L-threonine biosynthesis in Pirellulimonas nuda

Class: Amino-acid biosynthesis. Proteins placed by automatic annotation (unreviewed entries).

Sub-pathway: L-threonine from L-aspartate
Step 1 of 5: aspartate kinase (EC 2.7.2.4). Genes: lysC (Pla175_41080, A0A518DGV0)
  L-aspartate + ATP = 4-phospho-L-aspartate + ADP [RHEA:23776]
Step 2 of 5: aspartate-semialdehyde dehydrogenase (EC 1.2.1.11). Genes: asd2 (Pla175_17270, A0A518DA39)
  L-aspartate 4-semialdehyde + phosphate + NADP(+) = 4-phospho-L-aspartate + NADPH + H(+) [RHEA:24284]
Step 3 of 5: homoserine dehydrogenase (EC 1.1.1.3). Genes: hom (Pla175_41850, A0A518DH53)
  L-homoserine + NADP(+) = L-aspartate 4-semialdehyde + NADPH + H(+) [RHEA:15761]
